A KEGG organism pathway
Organism: Paramecium tetraurelia (Eukaryotes > Protists > Alveolates > Ciliates)
The steps and any description are KEGG's general ones. This genome's genes are matched to them by orthology.

## Genes
- GSPATT00037602001: hypothetical protein [K22544; EC 3.1.5.-]
- GSPATT00001693001: hypothetical protein [K09578; EC 5.2.1.8]
- GSPATT00005386001: hypothetical protein [K09578; EC 5.2.1.8]
- GSPATT00022197001: hypothetical protein [K11648]
- GSPATT00008191001: hypothetical protein [K15436]
- GSPATT00010736001: hypothetical protein [K15436]
- GSPATT00019492001: hypothetical protein [K15436]
- GSPATT00024239001: hypothetical protein [K15436]
- GSPATT00038922001: hypothetical protein [K15436]
- GSPATT00007353001: hypothetical protein [K06062; EC 2.3.1.48]
- GSPATT00015044001: hypothetical protein [K06062; EC 2.3.1.48]
- GSPATT00015336001: hypothetical protein [K06062; EC 2.3.1.48]
- GSPATT00031783001: hypothetical protein [K06062; EC 2.3.1.48]
- GSPATT00000233001: hypothetical protein [K15171]
- GSPATT00003561001: hypothetical protein [K15171]
- GSPATT00011811001: hypothetical protein [K15171]
- GSPATT00013468001: hypothetical protein [K15172]
- GSPATT00023145001: hypothetical protein [K15172]
- GSPATT00031439001: hypothetical protein [K07936]
- GSPATT00034465001: hypothetical protein [K07936]
- GSPATT00005706001: hypothetical protein [K12183]
- GSPATT00007373001: hypothetical protein [K12194]
- GSPATT00007026001: hypothetical protein [K12200]
- GSPATT00016638001: hypothetical protein [K12200]
- GSPATT00002400001: hypothetical protein [K12196]
- GSPATT00006321001: hypothetical protein [K12196]
- GSPATT00006857001: hypothetical protein [K12196]
- GSPATT00009650001: hypothetical protein [K12196]
- GSPATT00034144001: hypothetical protein [K12196]
- GSPATT00035720001: hypothetical protein [K12196]
- GSPATT00035734001: hypothetical protein [K12196]
- GSPATT00036880001: hypothetical protein [K12196]
- GSPATT00011868001: hypothetical protein

Name of this pathway: Viral life cycle - HIV-1 - Paramecium tetraurelia
KEGG pathway ptm03250
Class: Genetic Information Processing > Information processing in viruses
